TRNA-queuosine biosynthesis in Cyclobacterium xiamenense

Class: tRNA modification. Proteins placed by automatic annotation (unreviewed entries).

Member: tRNA-guanosine(34) preQ1 transglycosylase (EC 2.4.2.29). Genes: tgt (SAMN05192553_102865, A0A1H6WS34)
  7-aminomethyl-7-carbaguanine + guanosine(34) in tRNA = 7-aminomethyl-7-carbaguanosine(34) in tRNA + guanine [RHEA:24104]
Member: S-adenosylmethionine:tRNA ribosyltransferase-isomerase (EC 2.4.99.17). Genes: queA (SAMN05192553_105255, A0A1H7A2S5), queA (SAMN05192553_1137, A0A1H7BVP4)
  7-aminomethyl-7-carbaguanosine(34) in tRNA + S-adenosyl-L-methionine = epoxyqueuosine(34) in tRNA + adenine + L-methionine + 2 H(+) [RHEA:32155]
Member: epoxyqueuosine reductase (EC 1.17.99.6). Genes: queG (SAMN05192553_103129, A0A1H6XRD8)
  epoxyqueuosine(34) in tRNA + AH2 = queuosine(34) in tRNA + A + H2O [RHEA:32159]
